Lipoprotein biosynthesis (N-acyl transfer) in Desulfamplus magnetovallimortis

Class: Protein modification. Proteins placed by automatic annotation (unreviewed entries).

Member: apolipoprotein N-acyltransferase (EC 2.3.1.269). Genes: lnt (MTBBW1_760025, A0A1W1HJ83)
  N-terminal S-1,2-diacyl-sn-glyceryl-L-cysteinyl-[lipoprotein] + a glycerophospholipid = N-acyl-S-1,2-diacyl-sn-glyceryl-L-cysteinyl-[lipoprotein] + a 2-acyl-sn-glycero-3-phospholipid + H(+) [RHEA:48228]
